# Sphingolipid metabolism - Seriola lalandi dorsalis (Yellowtail amberjack)
KEGG pathway slal00600
Organism: Seriola lalandi dorsalis (Yellowtail amberjack) (Eukaryotes > Animals > Fishes > other Teleostei)
Projected from a reference pathway through KEGG orthologs, so not all of it need apply to this organism.
Class: Metabolism > Lipid metabolism

[Sphingosine biosynthesis (module M00099, complete in this genome)]
(1) Palmitoyl-CoA => 3-Dehydrosphinganine. Palmitoyl-CoA + L-Serine <=> 3-Dehydrosphinganine + CoA + CO2 (R01281, EC 2.3.1.50). Catalysed by serine palmitoyltransferase: sptlc3 (111650248), sptlc1 (111648057), 111673710, sptlc2b (111672668).
(2) 3-Dehydrosphinganine => Sphinganine. Sphinganine + NADP+ <=> 3-Dehydrosphinganine + NADPH + H+ (R02978, EC 1.1.1.102). Catalysed by 3-dehydrosphinganine reductase: kdsr (111670501).
(3) Sphinganine => Dihydroceramide. Acyl-CoA + Sphinganine <=> CoA + Dihydroceramide (R06517, EC 2.3.1.291, 2.3.1.297, 2.3.1.298, 2.3.1.299). Catalysed by sphingoid base N-stearoyltransferase: cers1 (111650208); sphingoid base N-palmitoyltransferase: cers6 (111654505), 111667195, cers5 (111648435); very-long-chain ceramide synthase: 111671075, cers2b (111652195), 111650211, cers2a (111657618); very-long-chain ceramide synthase / ultra-long-chain ceramide synthase: cers3a (111644372), cers3b (111653318).
(4) Dihydroceramide => N-Acylsphingosine. Dihydroceramide + 2 Ferrocytochrome b5 + Oxygen + 2 H+ <=> N-Acylsphingosine + 2 Ferricytochrome b5 + 2 H2O (R06519, EC 1.14.19.17). Catalysed by sphingolipid 4-desaturase/C4-monooxygenase: degs2 (111644804), degs1 (111669504).
(5) N-Acylsphingosine => Sphingosine. N-Acylsphingosine + H2O <=> Fatty acid + Sphingosine (R01494, EC 3.5.1.23). Catalysed by alkaline ceramidase: acer2 (111664095), acer1 (111645351); acid ceramidase: asah1b (111663285); neutral ceramidase: asah2 (111655115).

[Lactosylceramide biosynthesis (module M00066, complete in this genome)]
(1) N-Acylsphingosine => Glucosylceramide. UDP-glucose + N-Acylsphingosine <=> UDP + Glucosylceramide (R01497, EC 2.4.1.80). Catalysed by ceramide glucosyltransferase: ugcg (111651594).
(2) Glucosylceramide => Lactosylceramide. Glucosylceramide + UDP-alpha-D-galactose <=> Lactosylceramide + UDP (R03354, EC 2.4.1.274). Catalysed by beta-1,4-galactosyltransferase 6: b4galt6 (111671660); beta-1,4-galactosyltransferase 5: b4galt5 (111668978).

[Sphingosine degradation (module M00100, complete in this genome)]
(1) Sphingosine => Sphingosine 1-phosphate. Sphingosine + ATP <=> Sphingosine 1-phosphate + ADP (R01926, EC 2.7.1.91). Catalysed by sphingosine kinase: sphk1 (111659689), 111647507, sphk2 (111652178).
(2) Sphingosine 1-phosphate => Ethanolamine phosphate. Sphingosine 1-phosphate <=> Ethanolamine phosphate + Hexadecenal (R06516, EC 4.1.2.27). Catalysed by sphinganine-1-phosphate aldolase: sgpl1 (111669498).

[Sulfoglycolipids biosynthesis, ceramide/1-alkyl-2-acylglycerol => sulfatide/seminolipid (module M00067, complete in this genome)]
(1) N-Acylsphingosine => Galactosylceramide. UDP-alpha-D-galactose + N-Acylsphingosine <=> UDP + Galactosylceramide (R01500, EC 2.4.1.47). Catalysed by ceramide galactosyltransferase: ugt8 (111664066).
(2) Galactosylceramide => Sulfatide. 3'-Phosphoadenylyl sulfate + Galactosylceramide <=> Adenosine 3',5'-bisphosphate + Sulfatide (R04017, EC 2.8.2.11). Catalysed by galactosylceramide sulfotransferase: gal3st1a (111660255), gal3st1b (111664815), 111659686.
(3) New starting compound: 1-Alkyl-2-acylglycerol => Galactosyl-1-alkyl-2-acylglycerol. 1-Alkyl-2-acylglycerol + UDP-alpha-D-galactose <=> Galactosyl-1-alkyl-2-acylglycerol + UDP (R10804, EC 2.4.1.47). Catalysed by ceramide galactosyltransferase: ugt8.
(4) Galactosyl-1-alkyl-2-acylglycerol => Seminolipid. 3'-Phosphoadenylyl sulfate + Galactosyl-1-alkyl-2-acylglycerol <=> Adenosine 3',5'-bisphosphate + Seminolipid (R10805, EC 2.8.2.11). Catalysed by galactosylceramide sulfotransferase: gal3st1a, gal3st1b, 111659686.

[Further reactions]
  Dihydroceramide => Sphinganine. Dihydroceramide + H2O <=> Fatty acid + Sphinganine (R06518, EC 3.5.1.23). Catalysed by dihydroceramidase: acer3 (111663550); acid ceramidase: asah1b; neutral ceramidase: asah2.
  Sphinganine => Sphinganine 1-phosphate. ATP + Sphinganine <=> ADP + Sphinganine 1-phosphate (R02976, EC 2.7.1.91). Catalysed by sphingosine kinase: sphk1, 111647507, sphk2.
  Sphinganine 1-phosphate => Ethanolamine phosphate. Sphinganine 1-phosphate <=> Ethanolamine phosphate + Hexadecanal (R02464, EC 4.1.2.27). Catalysed by sphinganine-1-phosphate aldolase: sgpl1.
  Sphinganine 1-phosphate => Sphinganine. Sphinganine 1-phosphate + H2O <=> Sphinganine + Orthophosphate (R06520, EC 3.1.3.4). Catalysed by phospholipid phosphatase: plpp2b (111654295), 111666537, plpp1a (111656803), ppap2d (111653698), plpp3 (111665198), 111645125, 111665514, plpp2a (111673079); sphingosine-1-phosphate phosphatase 1: 111654330, sgpp1a (111652673); sphingosine-1-phosphate phosphotase 2: sgpp2 (111671281).
  Phytoceramide => Phytosphingosine. Phytoceramide + H2O <=> Fatty acid + Phytosphingosine (R06528, EC 3.5.1.23). Catalysed by acid ceramidase: asah1b; neutral ceramidase: asah2.
  N-Acylsphingosine => Ceramide 1-phosphate. ATP + N-Acylsphingosine <=> ADP + Ceramide 1-phosphate (R01495, EC 2.7.1.138). Catalysed by ceramide kinase: 111665078, 111670741, cerk (111667351).
  Ceramide 1-phosphate => N-Acylsphingosine. Ceramide 1-phosphate + H2O <=> N-Acylsphingosine + Orthophosphate (R06522, EC 3.1.3.4). Catalysed by phospholipid phosphatase: plpp2b, 111666537, plpp1a, ppap2d, plpp3, 111645125, 111665514, plpp2a; sphingosine-1-phosphate phosphatase 1: 111654330, sgpp1a; sphingosine-1-phosphate phosphotase 2: sgpp2.
  Galactosylceramide => N-Acylsphingosine. Galactosylceramide + H2O <=> D-Galactose + N-Acylsphingosine (R03617, EC 3.2.1.46). Catalysed by galactosylceramidase: galcb (111667257).
  Sphingomyelin => N-Acylsphingosine. Sphingomyelin + H2O <=> N-Acylsphingosine + Choline phosphate (R02541, EC 3.1.4.12). Catalysed by sphingomyelin phosphodiesterase: smpd1 (111666212); sphingomyelin phosphodiesterase 2: smpd2b (111662345); sphingomyelin phosphodiesterase 3: smpd3 (111647791), smpd5 (111652731), 111666810; sphingomyelin phosphodiesterase 4: smpd4 (111672863); ectonucleotide pyrophosphatase/phosphodiesterase family member 7: 111646926, 111664324, 111648577, 111650289.
  N-Acylsphingosine <=> Sphingomyelin. N-Acylsphingosine + Phosphatidylcholine <=> Sphingomyelin + 1,2-Diacyl-sn-glycerol (R08969, EC 2.7.8.27). Catalysed by sphingomyelin synthase / ceramide phosphoethanolamine synthase / phosphatidylethanolamine phospholipase C: sgms1a (111670025), 111661049, sgms2a (111671165).
  N-Acylsphingosine => Ceramide phosphoethanolamine. Phosphatidylethanolamine + N-Acylsphingosine <=> Ceramide phosphoethanolamine + 1,2-Diacyl-sn-glycerol (R13541, EC 2.7.8.48). Catalysed by sphingomyelin synthase / ceramide phosphoethanolamine synthase / phosphatidylethanolamine phospholipase C: sgms1a, 111661049, sgms2a.
  Digalactosylceramide => Galactosylceramide. Digalactosylceramide + H2O <=> Galactosylceramide + D-Galactose (R04019, EC 3.2.1.22). Catalysed by alpha-galactosidase: gla (111648206).
  Sulfatide => Galactosylceramide. Sulfatide + H2O <=> Galactosylceramide + Sulfate (R04856, EC 3.1.6.8). Catalysed by arylsulfatase A: arsa (111671239).
  Digalactosylceramide => Digalactosylceramide sulfate. 3'-Phosphoadenylyl sulfate + Digalactosylceramide <=> Adenosine 3',5'-bisphosphate + Digalactosylceramide sulfate (R05105, EC 2.8.2.11). Catalysed by galactosylceramide sulfotransferase: gal3st1a, gal3st1b, 111659686.
  Sphingosine => N-Acylsphingosine. Acyl-CoA + Sphingosine <=> CoA + N-Acylsphingosine (R01496, EC 2.3.1.291, 2.3.1.297, 2.3.1.298, 2.3.1.299). Catalysed by sphingoid base N-stearoyltransferase: cers1; sphingoid base N-palmitoyltransferase: cers6, 111667195, cers5; very-long-chain ceramide synthase: 111671075, cers2b, 111650211, cers2a; very-long-chain ceramide synthase / ultra-long-chain ceramide synthase: cers3a, cers3b.
  Sphingosine => Psychosine. UDP-alpha-D-galactose + Sphingosine <=> UDP + Psychosine (R01928, EC 2.4.1.47). Catalysed by ceramide galactosyltransferase: ugt8.
  Psychosine => Sphingosine. Psychosine + H2O <=> D-Galactose + Sphingosine (R13179, EC 3.2.1.46). Catalysed by galactosylceramidase: galcb.
  Glucosylceramide => N-Acylsphingosine. Glucosylceramide + H2O <=> D-Glucose + N-Acylsphingosine (R01498, EC 3.2.1.45). Catalysed by glucosylceramidase: gba1 (111652186); non-lysosomal glucosylceramidase: gba2 (111647183).
  Lactosylceramide => Glucosylceramide. Lactosylceramide + H2O <=> Glucosylceramide + D-Galactose (R03355, EC 3.2.1.23). Catalysed by beta-galactosidase: glb1 (111670397).
  Lactosylceramide => Lactosylceramide sulfate. 3'-Phosphoadenylyl sulfate + Lactosylceramide <=> Adenosine 3',5'-bisphosphate + Lactosylceramide sulfate (R12960, EC 2.8.2.11). Catalysed by galactosylceramide sulfotransferase: gal3st1a, gal3st1b, 111659686.
  Lactosylceramide sulfate => Lactosylceramide. Lactosylceramide sulfate + H2O <=> Lactosylceramide + Sulfate (R12961, EC 3.1.6.8). Catalysed by arylsulfatase A: arsa.
  Lactosylceramide sulfate => Gangliotriaosylceramide-II3 sulfate. UDP-N-acetyl-D-galactosamine + Lactosylceramide sulfate <=> UDP + Gangliotriaosylceramide-II3 sulfate (R12962, EC 2.4.1.92). Catalysed by (N-Acetylneuraminyl)-galactosylglucosylceramide N-acetylgalactosaminyltransferase: b4galnt1b (111667834), b4galnt1a (111668982).
  Gangliotriaosylceramide-II3 sulfate => Lactosylceramide sulfate. Gangliotriaosylceramide-II3 sulfate + H2O <=> Lactosylceramide sulfate + N-Acetyl-D-galactosamine (R12963, EC 3.2.1.52). Catalysed by hexosaminidase: hexa (111667026), 111653965, hexb (111666815).
  Sphingosine 1-phosphate => Sphingosine. Sphingosine 1-phosphate + H2O <=> Sphingosine + Orthophosphate (R06521, EC 3.1.3.4). Catalysed by phospholipid phosphatase: plpp2b, 111666537, plpp1a, ppap2d, plpp3, 111645125, 111665514, plpp2a; sphingosine-1-phosphate phosphatase 1: 111654330, sgpp1a; sphingosine-1-phosphate phosphotase 2: sgpp2.
  GM4 => Galactosylceramide. Galactosylceramide + N-Acetylneuraminate <=> GM4 + H2O (R04018, EC 3.2.1.18). Catalysed by sialidase-1: neu1 (111651719); sialidase-2/3/4: 111664479, 111666140, neu4 (111654126), 111664518.
  Globoside => alpha-D-Galactosyl-(1->4)-beta-D-galactosyl-(1->4)-beta-D-glucosyl-(1<->1)-ceramide. alpha-D-Galactosyl-(1->4)-beta-D-galactosyl-(1->4)-beta-D-glucosyl-(1<->1)-ceramide + N-Acetyl-D-galactosamine <=> Globoside + H2O (R04184, EC 3.2.1.52). Catalysed by hexosaminidase: hexa, 111653965, hexb.
  alpha-D-Galactosyl-(1->4)-beta-D-galactosyl-(1->4)-beta-D-glucosyl-(1<->1)-ceramide => Lactosylceramide. alpha-D-Galactosyl-(1->4)-beta-D-galactosyl-(1->4)-beta-D-glucosyl-(1<->1)-ceramide + H2O <=> D-Galactose + Lactosylceramide (R03618, EC 3.2.1.22). Catalysed by alpha-galactosidase: gla.
  D-Galactosyl-N-acetyl-D-galactosaminyl-(N-acetylneuraminyl)-D-galactosyl-D-glucosylceramide => N-Acetyl-D-galactosaminyl-(N-acetylneuraminyl)-D-galactosyl-D-glucosylceramide. D-Galactosyl-N-acetyl-D-galactosaminyl-(N-acetylneuraminyl)-D-galactosyl-D-glucosylceramide + H2O <=> N-Acetyl-D-galactosaminyl-(N-acetylneuraminyl)-D-galactosyl-D-glucosylceramide + D-Galactose (R04633, EC 3.2.1.23). Catalysed by beta-galactosidase: glb1.
  N-Acetyl-D-galactosaminyl-(N-acetylneuraminyl)-D-galactosyl-D-glucosylceramide => GM3. N-Acetyl-D-galactosaminyl-(N-acetylneuraminyl)-D-galactosyl-D-glucosylceramide + H2O <=> GM3 + N-Acetyl-D-galactosamine (R04586, EC 3.2.1.52). Catalysed by hexosaminidase: hexa, 111653965, hexb.
  GM3 => Lactosylceramide. Lactosylceramide + N-Acetylneuraminate <=> GM3 + H2O (R03491, EC 3.2.1.18). Catalysed by sialidase-1: neu1; sialidase-2/3/4: 111664479, 111666140, neu4, 111664518.
  GA1 => GA2. GA1 + H2O <=> GA2 + D-Galactose (R05112, EC 3.2.1.23). Catalysed by beta-galactosidase: glb1.
  GA2 => Lactosylceramide. GA2 + H2O <=> Lactosylceramide + N-Acetyl-D-galactosamine (R03492, EC 3.2.1.52). Catalysed by hexosaminidase: hexa, 111653965, hexb.
  D-Glucosylsphingosine => Sphingosine. D-Glucosylsphingosine + H2O <=> D-Glucose + Sphingosine (R13178, EC 3.2.1.45). Catalysed by glucosylceramidase: gba1; non-lysosomal glucosylceramidase: gba2.

[Other genes on the map]
  gm2a (111662564): ganglioside GM2 activator [K12383]
  psap (111669443): prosaposin-like isoform X1 [K12382]
  sftpbb (111658229): prosaposin-like [K12382]
  sftpba (111655169): prosaposin-like [K12382]

[Compounds on the reference map, across all species]
L-Serine; Palmitoyl-CoA; N-Acylsphingosine; Sphingosine; Ethanolamine phosphate; Sphingomyelin; Sphinganine; Sphinganine 1-phosphate; Glucosylceramide; Lactosylceramide; Psychosine; Galactosylceramide; 3-Dehydrosphinganine; Ceramide 1-phosphate; D-Glucosylsphingosine; Globoside; Lactosylceramide sulfate; Sphingosyl-phosphocholine; GM3; alpha-D-Galactosyl-(1->4)-beta-D-galactosyl-(1->4)-beta-D-glucosyl-(1<->1)-ceramide; N-Acetyl-D-galactosaminyl-(N-acetylneuraminyl)-D-galactosyl-D-glucosylceramide; D-Galactosyl-N-acetyl-D-galactosaminyl-(N-acetylneuraminyl)-D-galactosyl-D-glucosylceramide; Ceramide 2-aminoethylphosphonate; Ceramide phosphoethanolamine; Sphingosine 1-phosphate; Sulfatide; Digalactosylceramide; Digalactosylceramide sulfate; GM4; GA2; GA1; Dihydroceramide; Phytosphingosine; Phytoceramide; Gangliotriaosylceramide-II3 sulfate

[Modules complete in this genome]
  Lactosylceramide biosynthesis (M00066)
  Sphingosine biosynthesis (M00099)
  Sphingosine degradation (M00100)
  Sulfoglycolipids biosynthesis, ceramide/1-alkyl-2-acylglycerol => sulfatide/seminolipid (M00067)
  Ceramide biosynthesis (M00094)

[Related pathways]
  Glycine, serine and threonine metabolism; Glycosphingolipid biosynthesis - lacto and neolacto series; Glycosphingolipid biosynthesis - globo and isoglobo series; Glycosphingolipid biosynthesis - ganglio series
